flavonoid di-C-glucosylation

Organism: Zea mays NC358
Source: MaizeGDB_E2P2_NC358 E2P2 pathway table (computationally predicted pathway/genome database)

Reaction steps:
1. 4-coumarate + coenzyme A + ATP => (E)-4-coumaroyl-CoA + AMP + diphosphate (EC 6.2.1.12; 4-COUMARATE--COA-LIGASE-RXN)
   enzyme: 4-coumarate--CoA ligase, encoded by Zm00037ab002420, Zm00037ab004400, Zm00037ab040830, Zm00037ab179300, Zm00037ab189570, Zm00037ab236340, Zm00037ab303050, Zm00037ab393010, Zm00037ab407160
2. 3 H+ + (E)-4-coumaroyl-CoA + 3 malonyl-CoA => naringenin chalcone + 3 CO2 + 4 coenzyme A (EC 2.3.1.74; NARINGENIN-CHALCONE-SYNTHASE-RXN)
   enzyme: chalcone synthase, encoded by Zm00037ab045630, Zm00037ab113330, Zm00037ab200090, Zm00037ab223550
3. naringenin chalcone => (2S)-naringenin (EC 5.5.1.6; APIGNAR-RXN)
   enzyme: chalcone isomerase, encoded by Zm00037ab062670, Zm00037ab107290, Zm00037ab164690, Zm00037ab194820, Zm00037ab214050, Zm00037ab260090, Zm00037ab377690
4. (2S)-naringenin + a reduced [NADPH-hemoprotein reductase] + dioxygen => 2-hydroxynaringenin + an oxidized [NADPH-hemoprotein reductase] + H2O + H+ (EC 1.14.14.162; RXN-14069)
   no enzyme is linked to this step in the database
5. 2-hydroxynaringenin <=> dibenzoylmethane (RXN-11684; spontaneous)
6. UDP-α-D-glucose + dibenzoylmethane => 3-C-glucosyl-2,4,4',6-tetrahydroxydibenzoylmethane + UDP + H+ (EC 2.4.1.360; RXN-11685)
   no enzyme is linked to this step in the database
7. UDP-α-D-glucose + 3-C-glucosyl-2,4,4',6-tetrahydroxydibenzoylmethane => 3,5-di-C-glucosyl-2,4,4',6-tetrahydroxydibenzoylmethane + UDP + H+ (EC 2.4.1.-; RXN-18727)
   no enzyme is linked to this step in the database
8. 3,5-di-C-glucosyl-2,4,4',6-tetrahydroxydibenzoylmethane => vicenin-2 + H2O (EC 4.2.1.M14; RXN-18730)
   no enzyme is linked to this step in the database
9. 3-C-glucosyl-2,4,4',6-tetrahydroxydibenzoylmethane => vitexin + H2O (EC 4.2.1.M14; RXN-11686)
   no enzyme is linked to this step in the database
   follows step 6
10. 3-C-glucosyl-2,4,4',6-tetrahydroxydibenzoylmethane => isovitexin + H2O (EC 4.2.1.M14; RXN-14076)
   no enzyme is linked to this step in the database
   follows step 6
11. 3-C-glucosyl-2,4,4',6-tetrahydroxydibenzoylmethane <=> 6-C-glucosyl-2-hydroxynaringenin (RXN-18753; spontaneous)
   follows step 6
12. (E)-4-coumaroyl-CoA + NADPH + H+ => dihydro-4-coumaroyl-CoA + NADP+ (EC 1.3.1.117; RXN-11467)
   no enzyme is linked to this step in the database
   follows step 1
13. dihydro-4-coumaroyl-CoA + 3 malonyl-CoA + 3 H+ => phloretin + 4 coenzyme A + 3 CO2 (EC 2.3.1.74; RXN-11468)
   enzyme: chalcone synthase, encoded by Zm00037ab045630, Zm00037ab113330, Zm00037ab200090, Zm00037ab223550
14. UDP-α-D-glucose + phloretin => nothofagin + UDP + H+ (EC 2.4.1.360; RXN-18724)
   no enzyme is linked to this step in the database
15. UDP-α-D-glucose + nothofagin => 3',5'-di-C-glucosylphloretin + UDP + H+ (EC 2.4.1.-; RXN-18725)
   no enzyme is linked to this step in the database

Genes (20): Zm00037ab002420, Zm00037ab004400, Zm00037ab040830, Zm00037ab179300, Zm00037ab189570, Zm00037ab236340, Zm00037ab303050, Zm00037ab393010, Zm00037ab407160, Zm00037ab045630, Zm00037ab113330, Zm00037ab200090, Zm00037ab223550, Zm00037ab062670, Zm00037ab107290, Zm00037ab164690, Zm00037ab194820, Zm00037ab214050, Zm00037ab260090, Zm00037ab377690

Identifier: PWY-7897
Pathway class: Flavonoid Biosynthesis
Expected taxonomic range: Magnoliopsida
Expected taxonomic range: Magnoliopsida
References: PMID 28370711, 26462718

Summary (from the reference record of this pathway):
General Background Most flavonoid glycosides are O-glycosides, in which the sugar is linked to the flavonoid skeleton by an oxygen atom. In C-glycossylated flavonoids the anomeric carbon of the sugar is directly bound to an aromatic ring carbon through a C-C bond [PMID 17404902, 16305533]. Unlike the O-glycosidic bonds, C-glycosidic bonds are resistant to acid hydrolysis and glycosidase cleavage, and thus exhibit different properties from other glycosides [PMID 26462718]. C-glycosylated compounds occur in many plants, including species of bryophytes, pteridophytes, gymnosperms, and angiosperms. In addition, C-glycosides of flavonoids have been found in many plants. For example, citrus plants contain a large amount of C-glycosylflavonoids in their fruits and leaves, including both mono- and di-C-glucosides [PMID 11397442, 17960080]. C-glycosylated flavonoids are known to have medicinal properties, including antioxidant, antitumor, hepatoprotective, antidiabetic, and anti-inflammatory activities, indicating the potential health benefits of these compounds [PMID 26462718]. About This Pathway The enzymes that form the C-C bond of C-glycosylated compounds are known as C-glycosyltransferases (CGTs). Several CGT genes were identified from citrus trees, including Citrus clementina (clementine), Citrus hanaju, Citrus japonica (Kumquat), Citrus sinensis (navel orange), Citrus trifoliata (trifoliate orange), and Citrus unshiu (satsuma mandarin). The enzymes were more than 95% identical to each other, and 48% and 44% identical to the enzymes from rice and buckwheat, respectively [PMID 28370711]. The genes from Citrus japonica and Citrus unshiu were recombinantly expressed and purified and their activity was studied in detail. Both enzymes could act on the open-circular form of the flavanone 2-hydroxynaringenin. While the product of this glycosylation can undergo dehydration to form vitexin and isovitexin (probably due to the activity of an uncharacterized enzyme), it could also be C-glucosylated again. The second glycosylation also requires the open circular form of the substrate, as the enzyme does not act on vitexin and isovitexin. The product of this second glucosylation can also undergo dehydration, forming vicenin-2. The results indicate that the citrus CGT is able to catalyze both the first C-glucosylation and the successive second C-glucosylation of flavonoids [PMID 28370711]. In addition to its activity against the open circular forms of 2-hydroxyflavanones such as 2-hydroxynaringenin and 2,5,7-trihydroxyflavanone, the enzyme was also active against flavonoids having 2',4',6'-trihydroxyacetophenone-like structures such as phloretin, 2,4,6-trihydroxybenzophenone, 2',4',6'-trihydroxyacetophenone, 2,4,6-trihydroxybenzaldehyde, and maclurin, although with 2',4',6'-trihydroxyacetophenone, 2,4,6-trihydroxybenzaldehyde, and maclurin the enzyme formed only mono-C-glucosides. UDP-xylose could be used as an alternative sugar donor [PMID 28370711]. The enzyme did not act on compounds without the 2',4',6'-trihydroxyacetophenone structure, such as (2S)-naringenin, apigenin, quercetin, isoliquiritigenin, n-propyl gallate, and 2,4'-dihydroxyacetophenone [PMID 28370711].
